phytochelatins biosynthesis

Organism: Glycine max
Source: SoyCyc table of 20230103 (computationally predicted pathway/genome database)

Reaction steps:
1. a phytochelatin + glutathione => a phytochelatin + glycine (EC 2.3.2.15; 2.3.2.15-RXN)
   enzyme: phytochelatin synthase, encoded by Glyma.02G176300, Glyma.01G005200, Glyma.07G126200, Glyma.11G236100, Glyma.11G235800, Glyma.03G165000, Glyma.03G165100, Glyma.19G166400, Glyma.18G021100

Genes (9): Glyma.02G176300, Glyma.01G005200, Glyma.07G126200, Glyma.11G236100, Glyma.11G235800, Glyma.03G165000, Glyma.03G165100, Glyma.19G166400, Glyma.18G021100

Identifier: PWY-6745
Synonyms: biosynthesis of heavy metal-binding ligands
Pathway class: Detoxification
Evidence in the reference record: computational

Summary (from the reference record of this pathway):
Phytochelatins are oligomers of glutathione that function as metal chelators and are vital for heavy metal detoxification by organisms [PMID 19224399]. They are widely distributed among living organisms including fungi, algae, nematodes and higher plants. Phytochelatins are formed by the action of the enzyme phytochelatin synthase [PMID 21369921]. The enzyme mechanism has been studied in detail and it appears that the substrate is glutathione molecules with blocked thiol groups. Increase in the amount of heavy metals leads to glutathione being blocked, which in turn results in increased phytochelatin synthase activity in the cells [PMID 19067014, 19017114]. In higher plants the phytochelatins are transported to the vacuoles for the sequestering of metal ions away from proteins in the cytosol.
